One subsystem of EMBL GEMs Heliobacterium modesticaldum Ice1 Ice1 ATCC 51547, a genome-scale metabolic model of Heliobacterium modesticaldum Ice1 Ice1 ATCC 51547: 119 reactions and 40 genes.
The model file names no subsystems; reactions are grouped by the subsystem or pathway that their identifiers have in BiGG, VMH, KEGG or MetaCyc, so a group may be only a fragment of its pathway.

1. 3-oxoacyl-[acyl-carrier-protein] reductase (n-C4:0), EC 1.1.1.100
   Acetoacetyl-ACP + H+ + NADPH ⇌ (3R)-3-Hydroxyacyl-[acyl-carrier protein] + NADP+  (cytosol)
   Genes: WP_012281864.1 or WP_041313699.1

2. 3-hydroxyacyl-[acyl-carrier-protein] dehydratase (n-C4:0), EC 4.2.1.58
   (3R)-3-Hydroxyacyl-[acyl-carrier protein] → But-2-enoyl-[acyl-carrier protein] + H2O  (cytosol)
   Genes: WP_041313251.1

3. Enoyl-[acyl-carrier-protein] reductase (NADH) (n-C4:0), EC 2.3.1.-
   But-2-enoyl-[acyl-carrier protein] + H+ + NADH → Butyryl-ACP (n-C4:0ACP) + NAD+  (cytosol)
   Genes: WP_012283219.1

4. 3-oxoacyl-[acyl-carrier-protein] synthase (n-C6:0), EC 2.3.1.86
   Butyryl-ACP (n-C4:0ACP) + H+ + Malonyl-[acyl-carrier protein] → 3-Oxohexanoyl-[acyl-carrier protein] + Acyl carrier protein + CO2  (cytosol)
   Genes: WP_012283218.1 or WP_012283224.1

5. 3-oxoacyl-[acyl-carrier-protein] reductase (n-C6:0), EC 2.3.1.86
   3-Oxohexanoyl-[acyl-carrier protein] + H+ + NADPH ⇌ (R)-3-Hydroxyhexanoyl-[acyl-carrier protein] + NADP+  (cytosol)
   Genes: WP_012281864.1 or WP_041313699.1

6. 3-hydroxyacyl-[acyl-carrier-protein] dehydratase (n-C6:0), EC 4.2.1.59
   (R)-3-Hydroxyhexanoyl-[acyl-carrier protein] → H2O + Trans-Hex-2-enoyl-[acyl-carrier protein]  (cytosol)
   Genes: WP_041313251.1

7. Enoyl-[acyl-carrier-protein] reductase (NADH) (n-C6:0), EC 2.3.1.-
   H+ + NADH + Trans-Hex-2-enoyl-[acyl-carrier protein] → Hexanoyl-ACP (n-C6:0ACP) + NAD+  (cytosol)
   Genes: WP_012283219.1

8. 3-oxoacyl-[acyl-carrier-protein] synthase (n-C8:0), EC 2.3.1.86
   H+ + Hexanoyl-ACP (n-C6:0ACP) + Malonyl-[acyl-carrier protein] → 3-Oxooctanoyl-[acyl-carrier protein] + Acyl carrier protein + CO2  (cytosol)
   Genes: WP_012283218.1 or WP_012283224.1

9. 3-oxoacyl-[acyl-carrier-protein] reductase (n-C8:0), EC 2.3.1.86
   3-Oxooctanoyl-[acyl-carrier protein] + H+ + NADPH ⇌ (R)-3-Hydroxyoctanoyl-[acyl-carrier protein] + NADP+  (cytosol)
   Genes: WP_012281864.1 or WP_041313699.1

10. 3-hydroxyacyl-[acyl-carrier-protein] dehydratase (n-C8:0), EC 4.2.1.59
   (R)-3-Hydroxyoctanoyl-[acyl-carrier protein] → H2O + Trans-Oct-2-enoyl-[acyl-carrier protein]  (cytosol)
   Genes: WP_041313251.1

11. Enoyl-[acyl-carrier-protein] reductase (NADH) (n-C8:0), EC 2.3.1.-
   H+ + NADH + Trans-Oct-2-enoyl-[acyl-carrier protein] → NAD+ + Octanoyl-ACP (n-C8:0ACP)  (cytosol)
   Genes: WP_012283219.1

12. 3-oxoacyl-[acyl-carrier-protein] synthase (n-C10:0), EC 2.3.1.86
   H+ + Malonyl-[acyl-carrier protein] + Octanoyl-ACP (n-C8:0ACP) → 3-Oxodecanoyl-[acyl-carrier protein] + Acyl carrier protein + CO2  (cytosol)
   Genes: WP_012283218.1 or WP_012283224.1

13. 3-oxoacyl-[acyl-carrier-protein] reductase (n-C10:0), EC 2.3.1.86
   3-Oxodecanoyl-[acyl-carrier protein] + H+ + NADPH ⇌ (R)-3-Hydroxydecanoyl-[acyl-carrier protein] + NADP+  (cytosol)
   Genes: WP_012281864.1 or WP_041313699.1

14. 3-hydroxyacyl-[acyl-carrier-protein] dehydratase (n-C10:0), EC 4.2.1.59
   (R)-3-Hydroxydecanoyl-[acyl-carrier protein] → H2O + Trans-Dec-2-enoyl-[acyl-carrier protein]  (cytosol)
   Genes: WP_041313251.1

15. Enoyl-[acyl-carrier-protein] reductase (NADH) (n-C10:0), EC 2.3.1.-
   H+ + NADH + Trans-Dec-2-enoyl-[acyl-carrier protein] → Decanoyl-ACP (n-C10:0ACP) + NAD+  (cytosol)
   Genes: WP_012283219.1

16. 3-oxoacyl-[acyl-carrier-protein] synthase (n-C12:0), EC 2.3.1.86
   Decanoyl-ACP (n-C10:0ACP) + H+ + Malonyl-[acyl-carrier protein] → 3-Oxododecanoyl-[acyl-carrier protein] + Acyl carrier protein + CO2  (cytosol)
   Genes: WP_012283218.1 or WP_012283224.1

17. 3-oxoacyl-[acyl-carrier-protein] reductase (n-C12:0), EC 2.3.1.86
   3-Oxododecanoyl-[acyl-carrier protein] + H+ + NADPH ⇌ (R)-3-Hydroxydodecanoyl-[acyl-carrier protein] + NADP+  (cytosol)
   Genes: WP_012281864.1 or WP_041313699.1

18. 3-hydroxyacyl-[acyl-carrier-protein] dehydratase (n-C12:0), EC 4.2.1.59
   (R)-3-Hydroxydodecanoyl-[acyl-carrier protein] → H2O + Trans-Dodec-2-enoyl-[acyl-carrier protein]  (cytosol)
   Genes: WP_041313251.1

19. Enoyl-[acyl-carrier-protein] reductase (NADH) (n-C12:0), EC 2.3.1.-
   H+ + NADH + Trans-Dodec-2-enoyl-[acyl-carrier protein] → Dodecanoyl-ACP (n-C12:0ACP) + NAD+  (cytosol)
   Genes: WP_012283219.1

20. 3-oxoacyl-[acyl-carrier-protein] synthase (n-C14:0), EC 2.3.1.86
   Dodecanoyl-ACP (n-C12:0ACP) + H+ + Malonyl-[acyl-carrier protein] → 3-Oxotetradecanoyl-[acyl-carrier protein] + Acyl carrier protein + CO2  (cytosol)
   Genes: WP_012283218.1 or WP_012283224.1

21. 3-oxoacyl-[acyl-carrier-protein] reductase (n-C14:0), EC 2.3.1.86
   3-Oxotetradecanoyl-[acyl-carrier protein] + H+ + NADPH ⇌ (R)-3-Hydroxytetradecanoyl-[acyl-carrier protein] + NADP+  (cytosol)
   Genes: WP_012281864.1 or WP_041313699.1

22. 3-hydroxyacyl-[acyl-carrier-protein] dehydratase (n-C14:0), EC 4.2.1.59
   (R)-3-Hydroxytetradecanoyl-[acyl-carrier protein] → H2O + Trans-Tetradec-2-enoyl-[acyl-carrier protein]  (cytosol)
   Genes: WP_041313251.1

23. Enoyl-[acyl-carrier-protein] reductase (NADH) (n-C14:0), EC 2.3.1.-
   H+ + NADH + Trans-Tetradec-2-enoyl-[acyl-carrier protein] → Myristoyl-ACP (n-C14:0ACP) + NAD+  (cytosol)
   Genes: WP_012283219.1

24. 3-oxoacyl-[acyl-carrier-protein] synthase (n-C16:0), EC 2.3.1.86
   H+ + Malonyl-[acyl-carrier protein] + Myristoyl-ACP (n-C14:0ACP) → 3-Oxohexadecanoyl-[acyl-carrier protein] + Acyl carrier protein + CO2  (cytosol)
   Genes: WP_012283218.1 or WP_012283224.1

25. 3-oxoacyl-[acyl-carrier-protein] reductase (n-C16:0), EC 2.3.1.86
   3-Oxohexadecanoyl-[acyl-carrier protein] + H+ + NADPH ⇌ R-3-hydroxypalmitoyl-[acyl-carrier protein] + NADP+  (cytosol)
   Genes: WP_012281864.1 or WP_041313699.1

26. 3-hydroxyacyl-[acyl-carrier-protein] dehydratase (n-C16:0), EC 4.2.1.59
   R-3-hydroxypalmitoyl-[acyl-carrier protein] → H2O + Trans-Hexadec-2-enoyl-[acyl-carrier protein]  (cytosol)
   Genes: WP_041313251.1

27. Enoyl-[acyl-carrier-protein] reductase (NADH) (n-C16:0), EC 1.3.1.9
   H+ + NADH + Trans-Hexadec-2-enoyl-[acyl-carrier protein] → NAD+ + Palmitoyl-ACP (n-C16:0ACP)  (cytosol)
   Genes: WP_012283219.1

28. 3-oxoacyl-[acyl-carrier-protein] synthase (n-C18:0), EC 2.3.1.41
   H+ + Malonyl-[acyl-carrier protein] + Palmitoyl-ACP (n-C16:0ACP) → 3-Oxooctadecanoyl-[acyl-carrier protein] + Acyl carrier protein + CO2  (cytosol)
   Genes: WP_012283218.1 or WP_012283224.1

29. 3-oxoacyl-[acyl-carrier-protein] reductase (n-C18:0), EC 1.1.1.100
   3-Oxooctadecanoyl-[acyl-carrier protein] + H+ + NADPH ⇌ (R)-3-Hydroxyoctadecanoyl-[acyl-carrier protein] + NADP+  (cytosol)
   Genes: WP_012281864.1 or WP_041313699.1

30. 3-hydroxyacyl-[acyl-carrier-protein] dehydratase (n-C18:0), EC 4.2.1.61
   (R)-3-Hydroxyoctadecanoyl-[acyl-carrier protein] → H2O + Trans-octadec-2-enoyl-[acyl-carrier protein]  (cytosol)
   Genes: WP_041313251.1

31. Enoyl-[acyl-carrier-protein] reductase (NADH) (n-C18:0), EC 1.3.1.9
   H+ + NADH + Trans-octadec-2-enoyl-[acyl-carrier protein] → NAD+ + Octadecanoyl-ACP (n-C18:0ACP)  (cytosol)
   Genes: WP_012283219.1

32. Acyl-[acyl-carrier-protein] synthetase (n-C14:0), EC 6.2.1.20
   Acyl carrier protein + ATP + Tetradecanoate (n-C14:0) → AMP + Myristoyl-ACP (n-C14:0ACP) + Diphosphate  (cytosol)
   Genes: WP_049754183.1 or (WP_012283222.1 and WP_049754183.1)

33. Acyl-[acyl-carrier-protein] synthetase  (n-C14:1), EC 6.2.1.20
   Acyl carrier protein + ATP + Tetradecenoate (n-C14:1) → AMP + Diphosphate + Cis-tetradec-7-enoyl-[acyl-carrier protein] (n-C14:1)  (cytosol)
   Genes: WP_049754183.1 or (WP_012283222.1 and WP_049754183.1)

34. 3-oxoacyl-[acyl-carrier-protein] synthase (n-C16:1), EC 2.3.1.41
   H+ + Malonyl-[acyl-carrier protein] + Cis-tetradec-7-enoyl-[acyl-carrier protein] (n-C14:1) → 3-oxo-cis-palm-9-eoyl-[acyl-carrier protein] + Acyl carrier protein + CO2  (cytosol)
   Genes: WP_012283218.1 or WP_012283224.1

35. 3-oxoacyl-[acyl-carrier-protein] reductase (n-C16:1), EC 1.1.1.100
   3-oxo-cis-palm-9-eoyl-[acyl-carrier protein] + H+ + NADPH → (R)-3-hydroxy-cis-palm-9-eoyl-[acyl-carrier protein] + NADP+  (cytosol)
   Genes: WP_012281864.1 or WP_041313699.1

36. 3-hydroxyacyl-[acyl-carrier-protein] dehydratase (n-C16:1), EC 4.2.1.61
   (R)-3-hydroxy-cis-palm-9-eoyl-[acyl-carrier protein] → H2O + Trans-3-cis-9-palmitoleoyl-[acyl-carrier protein]  (cytosol)
   Genes: WP_041313251.1

37. Enoyl-[acyl-carrier-protein] reductase (NADH) (n-C16:1), EC 1.3.1.9
   H+ + NADH + Trans-3-cis-9-palmitoleoyl-[acyl-carrier protein] → Cis-hexadec-9-enoyl-[acyl-carrier protein] (n-C16:1) + NAD+  (cytosol)
   Genes: WP_012283219.1

38. 3-oxoacyl-[acyl-carrier-protein] synthase (n-C18:1), EC 2.3.1.179
   H+ + Cis-hexadec-9-enoyl-[acyl-carrier protein] (n-C16:1) + Malonyl-[acyl-carrier protein] → 3-oxo-cis-vacc-11-enoyl-[acyl-carrier protein] + Acyl carrier protein + CO2  (cytosol)
   Genes: WP_012283218.1 or WP_012283224.1

39. 3-oxoacyl-[acyl-carrier-protein] reductase (n-C18:1), EC 1.1.1.100
   3-oxo-cis-vacc-11-enoyl-[acyl-carrier protein] + H+ + NADPH → (R)-3-hydroxy-cis-vacc-11-enoyl-[acyl-carrier protein] + NADP+  (cytosol)
   Genes: WP_012281864.1 or WP_041313699.1

40. 3-hydroxyacyl-[acyl-carrier-protein] dehydratase (n-C18:1), EC 4.2.1.61
   (R)-3-hydroxy-cis-vacc-11-enoyl-[acyl-carrier protein] → H2O + Trans-3-cis-11-vacceoyl-[acyl-carrier protein]  (cytosol)
   Genes: WP_041313251.1

41. Enoyl-[acyl-carrier-protein] reductase (NADH) (n-C18:1), EC 1.3.1.9
   H+ + NADH + Trans-3-cis-11-vacceoyl-[acyl-carrier protein] → NAD+ + Cis-octadec-11-enoyl-[acyl-carrier protein] (n-C18:1)  (cytosol)
   Genes: WP_012283219.1

42. Acyl-[acyl-carrier-protein] synthetase  (n-C16:0), EC 6.2.1.20
   Acyl carrier protein + ATP + Hexadecanoate (n-C16:0) → AMP + Palmitoyl-ACP (n-C16:0ACP) + Diphosphate  (cytosol)
   Genes: WP_049754183.1 or (WP_012283222.1 and WP_049754183.1)

43. Acyl-[acyl-carrier-protein] synthetase  (n-C16:1)
   Acyl carrier protein + ATP + Hexadecenoate (n-C16:1) → AMP + Cis-hexadec-9-enoyl-[acyl-carrier protein] (n-C16:1) + Diphosphate  (cytosol)
   Genes: WP_049754183.1 or (WP_012283222.1 and WP_049754183.1)

44. Acyl-[acyl-carrier-protein] synthetase  (n-C18:1)
   Acyl carrier protein + ATP + Octadecenoate (n-C18:1) → AMP + Cis-octadec-11-enoyl-[acyl-carrier protein] (n-C18:1) + Diphosphate  (cytosol)
   Genes: WP_049754183.1 or (WP_012283222.1 and WP_049754183.1)

45. Acyl-[acyl-carrier-protein] synthetase  (n-C18:0), EC 6.2.1.20
   Acyl carrier protein + ATP + Octadecanoate (n-C18:0) → AMP + Octadecanoyl-ACP (n-C18:0ACP) + Diphosphate  (cytosol)
   Genes: WP_012283222.1 and WP_049754183.1

46. Acyl-[acyl-carrier-protein] synthetase  (n-C12:0), EC 6.2.1.
   Acyl carrier protein + ATP + Dodecanoate (n-C12:0) → AMP + Dodecanoyl-ACP (n-C12:0ACP) + Diphosphate  (cytosol)
   Genes: WP_012283222.1 and WP_049754183.1

47. Acyl-[acyl-carrier-protein] synthetase  (n-C10:0), EC 6.2.1.20
   Acyl carrier protein + ATP + Decanoate (n-C10:0) → AMP + Decanoyl-ACP (n-C10:0ACP) + Diphosphate  (cytosol)
   Genes: WP_012283222.1 and WP_049754183.1

48. Acyl-[acyl-carrier-protein] synthetase  (n-C8:0), EC 6.2.1.
   Acyl carrier protein + ATP + Octanoate (n-C8:0) → AMP + Octanoyl-ACP (n-C8:0ACP) + Diphosphate  (cytosol)
   Genes: WP_012283222.1 and WP_049754183.1

49. Trans-2-decenoyl-ACP isomerase
   Trans-Dec-2-enoyl-[acyl-carrier protein] ⇌ Cis-dec-3-enoyl-[acyl-carrier protein] (n-C10:1)  (cytosol)
   Genes: WP_041313251.1

50. 3-oxoacyl-[acyl-carrier-protein] synthase (n-C12:1), EC 2.3.1.41
   Cis-dec-3-enoyl-[acyl-carrier protein] (n-C10:1) + H+ + Malonyl-[acyl-carrier protein] → 3-oxo-cis-dodec-5-enoyl-[acyl-carrier protein] + Acyl carrier protein + CO2  (cytosol)
   Genes: WP_012283218.1 or WP_012283224.1

51. 3-oxoacyl-[acyl-carrier-protein] reductase (n-C12:1), EC 1.1.1.100
   3-oxo-cis-dodec-5-enoyl-[acyl-carrier protein] + H+ + NADPH → (R)-3-hydroxy-cis-dodec-5-enoyl-[acyl-carrier protein] + NADP+  (cytosol)
   Genes: WP_012281864.1 or WP_041313699.1

52. 3-hydroxyacyl-[acyl-carrier-protein] dehydratase (n-C12:1), EC 4.2.1.61
   (R)-3-hydroxy-cis-dodec-5-enoyl-[acyl-carrier protein] → H2O + Trans-3-cis-5-dodecenoyl-[acyl-carrier protein]  (cytosol)
   Genes: WP_041313251.1

53. Enoyl-[acyl-carrier-protein] reductase (NADH) (n-C12:1), EC 1.3.1.9
   H+ + NADH + Trans-3-cis-5-dodecenoyl-[acyl-carrier protein] → Cis-dodec-5-enoyl-[acyl-carrier protein] (n-C12:1) + NAD+  (cytosol)
   Genes: WP_012283219.1

54. 3-oxoacyl-[acyl-carrier-protein] synthase (n-C14:1), EC 2.3.1.41
   Cis-dodec-5-enoyl-[acyl-carrier protein] (n-C12:1) + H+ + Malonyl-[acyl-carrier protein] → 3-oxo-cis-myristol-7-eoyl-[acyl-carrier protein] + Acyl carrier protein + CO2  (cytosol)
   Genes: WP_012283218.1 or WP_012283224.1

55. 3-oxoacyl-[acyl-carrier-protein] reductase (n-C14:1), EC 1.1.1.100
   3-oxo-cis-myristol-7-eoyl-[acyl-carrier protein] + H+ + NADPH → (R)-3-hydroxy-cis-myristol-7-eoyl-[acyl-carrier protein] + NADP+  (cytosol)
   Genes: WP_012281864.1 or WP_041313699.1

56. 3-hydroxyacyl-[acyl-carrier-protein] dehydratase (n-C14:1), EC 4.2.1.61
   (R)-3-hydroxy-cis-myristol-7-eoyl-[acyl-carrier protein] → H2O + Trans-3-cis-7-myristoleoyl-[acyl-carrier protein]  (cytosol)
   Genes: WP_041313251.1

57. Enoyl-[acyl-carrier-protein] reductase (NADH) (n-C14:1), EC 1.3.1.9
   H+ + NADH + Trans-3-cis-7-myristoleoyl-[acyl-carrier protein] → NAD+ + Cis-tetradec-7-enoyl-[acyl-carrier protein] (n-C14:1)  (cytosol)
   Genes: WP_012283219.1

58. D-alanine-D-alanine ligase (reversible), EC 6.3.2.4
   2 D-Alanine + ATP ⇌ ADP + D-Alanyl-D-alanine + H+ + Phosphate  (cytosol)
   Genes: WP_012283120.1 or WP_012283601.1

59. UDP-N-acetylmuramoyl-L-alanyl-D-glutamyl-meso-2,6-diaminopimeloyl-D-alanyl-D-alanine synthetase, EC 6.3.2.10
   D-Alanyl-D-alanine + ATP + UDP-N-acetylmuramoyl-L-alanyl-D-gamma-glutamyl-meso-2,6-diaminopimelate → ADP + H+ + Phosphate + UDP-N-acetylmuramoyl-L-alanyl-D-glutamyl-meso-2,6-diaminopimeloyl-D-alanyl-D-alanine  (cytosol)
   Genes: WP_012283112.1

60. Phospho-N-acetylmuramoyl-pentapeptide-transferase (meso-2,6-diaminopimelate), EC 2.7.8.13
   Undecaprenyl phosphate + UDP-N-acetylmuramoyl-L-alanyl-D-glutamyl-meso-2,6-diaminopimeloyl-D-alanyl-D-alanine → Undecaprenyl-diphospho-N-acetylmuramoyl-L-alanyl-D-glutamyl-meso-2,6-diaminopimeloyl-D-alanyl-D-alanine + UMP  (cytosol)
   Genes: WP_012283113.1

61. UDP-N-acetylglucosamine-N-acetylmuramyl-(pentapeptide)pyrophosphoryl-undecaprenol N-acetylglucosamine transferase, EC 2.4.1.227
   UDP-N-acetyl-D-glucosamine + Undecaprenyl-diphospho-N-acetylmuramoyl-L-alanyl-D-glutamyl-meso-2,6-diaminopimeloyl-D-alanyl-D-alanine → H+ + Undecaprenyl-diphospho-N-acetylmuramoyl-(N-acetylglucosamine)-L-ala-D-glu-meso-2,6-diaminopimeloyl-D-ala-D-ala + UDP  (cytosol)
   Genes: WP_012283116.1 or WP_012283325.1

62. PBP substrate translocator
   Undecaprenyl-diphospho-N-acetylmuramoyl-(N-acetylglucosamine)-L-ala-D-glu-meso-2,6-diaminopimeloyl-D-ala-D-ala [cytosol] ⇌ Undecaprenyl-diphospho-N-acetylmuramoyl-(N-acetylglucosamine)-L-ala-D-glu-meso-2,6-diaminopimeloyl-D-ala-D-ala [extracellular space]
   Genes: WP_041313788.1

63. Murein polymerizing transglycosylase 2 (three linked units)
   Two linked disacharide pentapeptide murein units (uncrosslinked, middle of chain) + Undecaprenyl-diphospho-N-acetylmuramoyl-(N-acetylglucosamine)-L-ala-D-glu-meso-2,6-diaminopimeloyl-D-ala-D-ala → H+ + Three linked disacharide pentapeptide murein units (uncrosslinked, middle of chain) + Undecaprenyl diphosphate  (extracellular space)
   Genes: WP_012282879.1

64. Murein crosslinking transpeptidase 1A:(A2pm->D-ala) (periplasm)
   Three linked disacharide pentapeptide murein units (uncrosslinked, middle of chain) → 2 D-Alanine + Three disacharide linked murein units (pentapeptide crosslinked tetrapeptide (A2pm->D-ala) tetrapeptide corsslinked tetrapeptide (A2pm->D-ala)) (middle of chain)  (extracellular space)
   Genes: WP_012282879.1

65. Murein D,D-carboxypeptidase (murein5px4px4p) (periplasm), EC 3.4.16.4
   H2O + Three disacharide linked murein units (pentapeptide crosslinked tetrapeptide (A2pm->D-ala) tetrapeptide corsslinked tetrapeptide (A2pm->D-ala)) (middle of chain) → D-Alanine + Three disacharide linked murein units (tetrapeptide crosslinked tetrapeptide (A2pm->D-ala) & tetrapeptide corsslinked tetrapeptide (A2pm->D-ala)) (middle of chain)  (extracellular space)
   Genes: WP_041314354.1

66. Murein polymerizing transglycosylase
   2 Undecaprenyl-diphospho-N-acetylmuramoyl-(N-acetylglucosamine)-L-ala-D-glu-meso-2,6-diaminopimeloyl-D-ala-D-ala → 2 H+ + Two linked disacharide pentapeptide murein units (uncrosslinked, middle of chain) + 2 Undecaprenyl diphosphate  (extracellular space)
   Genes: WP_012282879.1

67. Murein crosslinking transpeptidase 1A:(A2pm->D-ala) (periplasm)
   Two linked disacharide pentapeptide murein units (uncrosslinked, middle of chain) → D-Alanine + Two disacharide linked murein units, pentapeptide crosslinked tetrapeptide (A2pm->D-ala) (middle of chain)  (extracellular space)
   Genes: WP_012282879.1

68. Murein D,D-carboxypeptidase (murein5px4p) (periplasm), EC 3.4.16.4
   H2O + Two disacharide linked murein units, pentapeptide crosslinked tetrapeptide (A2pm->D-ala) (middle of chain) → D-Alanine + Two disacharide linked murein units, tetrapeptide corsslinked tetrapeptide (A2pm->D-ala) (middle of chain)  (extracellular space)
   Genes: WP_041314354.1

69. Murein crosslinking transpeptidase 1B:(A2pm->A2pm) (periplasm)
   Two linked disacharide pentapeptide murein units (uncrosslinked, middle of chain) → D-Alanyl-D-alanine + Two disacharide linked murein units, pentapeptide corsslinked tripeptide (A2pm->A2pm) (middle of chain)  (extracellular space)
   Genes: WP_012282879.1

70. Murein D,D-carboxypeptidase (murein5p5p) (periplasm), EC 3.4.16.4
   H2O + Two linked disacharide pentapeptide murein units (uncrosslinked, middle of chain) → D-Alanine + Two linked disacharide pentapeptide and tetrapeptide murein units (uncrosslinked, middle of chain)  (extracellular space)
   Genes: WP_041314354.1

71. Murein D,D-carboxypeptidase (murein5p4p) (periplasm), EC 3.4.16.4
   H2O + Two linked disacharide pentapeptide and tetrapeptide murein units (uncrosslinked, middle of chain) → D-Alanine + Two linked disacharide tetrapeptide murein units (uncrosslinked, middle of chain)  (extracellular space)
   Genes: WP_041314354.1

72. Fatty-acid-CoA ligase (decanoate transport via vectoral Co-A coupling)
   ATP [cytosol] + CoA [cytosol] + Decanoate (n-C10:0) [periplasm] + H+ [periplasm] → AMP [cytosol] + Decanoyl-CoA (n-C10:0CoA) [cytosol] + H+ [cytosol] + Diphosphate [cytosol]
   Genes: WP_012281863.1 or WP_041314143.1

73. Fatty-acid-CoA thioesterase (decanoate), EC 3.1.2.2
   Decanoyl-CoA (n-C10:0CoA) + H2O → CoA + Decanoate (n-C10:0) + H+  (cytosol)

74. Fatty-acid-CoA ligase (dodecanoate transport via vectoral Co-A coupling)
   ATP [cytosol] + CoA [cytosol] + Dodecanoate (n-C12:0) [periplasm] + H+ [periplasm] → AMP [cytosol] + Dodecanoyl-CoA (n-C12:0CoA) [cytosol] + H+ [cytosol] + Diphosphate [cytosol]
   Genes: WP_012281863.1 or WP_041314143.1

75. Fatty-acid-CoA thioesterase (dodecanoate), EC 3.1.2.2
   Dodecanoyl-CoA (n-C12:0CoA) + H2O → CoA + Dodecanoate (n-C12:0) + H+  (cytosol)

76. Fatty-acid-CoA ligase (tetradecanoate transport via vectoral Co-A coupling)
   ATP [cytosol] + CoA [cytosol] + H+ [periplasm] + Tetradecanoate (n-C14:0) [periplasm] → AMP [cytosol] + H+ [cytosol] + Diphosphate [cytosol] + Tetradecanoyl-CoA (n-C14:0CoA) [cytosol]
   Genes: WP_012281863.1 or WP_041314143.1

77. Fatty-acid-CoA thioesterase (tetradecanoate), EC 3.1.2.2
   H2O + Tetradecanoyl-CoA (n-C14:0CoA) → CoA + H+ + Tetradecanoate (n-C14:0)  (cytosol)

78. Fatty-acid-CoA ligase (tetradecenoate transport via vectoral Co-A coupling)
   ATP [cytosol] + CoA [cytosol] + H+ [periplasm] + Tetradecenoate (n-C14:1) [periplasm] → AMP [cytosol] + H+ [cytosol] + Diphosphate [cytosol] + Tetradecenoyl-CoA (n-C14:1CoA) [cytosol]
   Genes: WP_012281863.1 or WP_041314143.1

79. Fatty-acid-CoA thioesterase (tetradecenoate)
   H2O + Tetradecenoyl-CoA (n-C14:1CoA) → CoA + H+ + Tetradecenoate (n-C14:1)  (cytosol)

80. Fatty-acid-CoA ligase (hexadecanoate transport via vectoral Co-A coupling)
   ATP [cytosol] + CoA [cytosol] + H+ [periplasm] + Hexadecanoate (n-C16:0) [periplasm] → AMP [cytosol] + H+ [cytosol] + Palmitoyl-CoA (n-C16:0CoA) [cytosol] + Diphosphate [cytosol]
   Genes: WP_012281863.1 or WP_041314143.1

81. Fatty-acid-CoA thioesterase (hexadecanoate), EC 3.1.2.22
   H2O + Palmitoyl-CoA (n-C16:0CoA) → CoA + H+ + Hexadecanoate (n-C16:0)  (cytosol)

82. Fatty-acid-CoA ligase (hexadecenoate transport via vectoral Co-A coupling)
   ATP [cytosol] + CoA [cytosol] + H+ [periplasm] + Hexadecenoate (n-C16:1) [periplasm] → AMP [cytosol] + H+ [cytosol] + Hexadecenoyl-CoA (n-C16:1CoA) [cytosol] + Diphosphate [cytosol]
   Genes: WP_012281863.1 or WP_041314143.1

83. Fatty-acid-CoA thioesterase (hexadecenoate)
   H2O + Hexadecenoyl-CoA (n-C16:1CoA) → CoA + H+ + Hexadecenoate (n-C16:1)  (cytosol)

84. Fatty-acid-CoA ligase (octadecanoate transport via vectoral Co-A coupling)
   ATP [cytosol] + CoA [cytosol] + H+ [periplasm] + Octadecanoate (n-C18:0) [periplasm] → AMP [cytosol] + H+ [cytosol] + Diphosphate [cytosol] + Stearoyl-CoA (n-C18:0CoA) [cytosol]
   Genes: WP_012281863.1 or WP_041314143.1

85. Fatty-acid-CoA thioesterase (octadecanoate), EC 3.1.2.2
   H2O + Stearoyl-CoA (n-C18:0CoA) → CoA + H+ + Octadecanoate (n-C18:0)  (cytosol)

86. Fatty-acid-CoA ligase (octadecenoate transport via vectoral Co-A coupling)
   ATP [cytosol] + CoA [cytosol] + H+ [periplasm] + Octadecenoate (n-C18:1) [periplasm] → AMP [cytosol] + H+ [cytosol] + Octadecenoyl-CoA (n-C18:1CoA) [cytosol] + Diphosphate [cytosol]
   Genes: WP_012281863.1 or WP_041314143.1

87. Fatty-acid-CoA thioesterase (octadecenoate)
   H2O + Octadecenoyl-CoA (n-C18:1CoA) → CoA + H+ + Octadecenoate (n-C18:1)  (cytosol)

88. Fatty-acid-CoA ligase (hexanoate transport via vectoral Co-A coupling)
   ATP [cytosol] + CoA [cytosol] + H+ [periplasm] + Hexanoate (n-C6:0) [periplasm] → AMP [cytosol] + H+ [cytosol] + Hexanoyl-CoA (n-C6:0CoA) [cytosol] + Diphosphate [cytosol]
   Genes: WP_012281863.1 or WP_041314143.1

89. Fatty-acid-CoA thioesterase (hexanoate)
   H2O + Hexanoyl-CoA (n-C6:0CoA) → CoA + H+ + Hexanoate (n-C6:0)  (cytosol)

90. Fatty-acid-CoA ligase (octanoate transport via vectoral Co-A coupling)
   ATP [cytosol] + CoA [cytosol] + H+ [periplasm] + Octanoate (n-C8:0) [periplasm] → AMP [cytosol] + H+ [cytosol] + Octanoyl-CoA (n-C8:0CoA) [cytosol] + Diphosphate [cytosol]
   Genes: WP_012281863.1 or WP_041314143.1

91. Fatty-acid-CoA thioesterase (octanoate)
   H2O + Octanoyl-CoA (n-C8:0CoA) → CoA + H+ + Octanoate (n-C8:0)  (cytosol)

92. Glucosamine-1-phosphate N-acetyltransferase, EC 2.3.1.157
   Acetyl-CoA + D-Glucosamine 1-phosphate → N-Acetyl-D-glucosamine 1-phosphate + CoA + H+  (cytosol)
   Genes: WP_012282346.1

93. UDP-N-acetylglucosamine diphosphorylase, EC 2.7.7.23
   N-Acetyl-D-glucosamine 1-phosphate + H+ + UTP → Diphosphate + UDP-N-acetyl-D-glucosamine  (cytosol)
   Genes: WP_012282346.1

94. UDP-N-acetylglucosamine 1-carboxyvinyltransferase, EC 2.5.1.7
   Phosphoenolpyruvate + UDP-N-acetyl-D-glucosamine → Phosphate + UDP-N-acetyl-3-O-(1-carboxyvinyl)-D-glucosamine  (cytosol)
   Genes: WP_012281994.1 or WP_012282109.1 or WP_012283119.1

95. UDP-N-acetylenolpyruvoylglucosamine reductase, EC 1.3.1.98
   H+ + NADPH + UDP-N-acetyl-3-O-(1-carboxyvinyl)-D-glucosamine → NADP+ + UDP-N-acetylmuramate  (cytosol)
   Genes: WP_012283118.1

96. UDP-N-acetylmuramoyl-L-alanine synthetase, EC 6.3.2.8
   L-Alanine + ATP + UDP-N-acetylmuramate → ADP + H+ + Phosphate + UDP-N-acetylmuramoyl-L-alanine  (cytosol)
   Genes: WP_012283117.1

97. UDP-N-acetylmuramoyl-L-alanyl-D-glutamate synthetase, EC 6.3.2.9
   ATP + D-Glutamate + UDP-N-acetylmuramoyl-L-alanine → ADP + H+ + Phosphate + UDP-N-acetylmuramoyl-L-alanyl-D-glutamate  (cytosol)
   Genes: WP_012283114.1

98. UDP-N-acetylmuramoyl-L-alanyl-D-glutamyl-meso-2,6-diaminopimelate synthetase, EC 6.3.2.13
   Meso-2,6-Diaminoheptanedioate + ATP + UDP-N-acetylmuramoyl-L-alanyl-D-glutamate → ADP + H+ + Phosphate + UDP-N-acetylmuramoyl-L-alanyl-D-gamma-glutamyl-meso-2,6-diaminopimelate  (cytosol)
   Genes: WP_012283111.1 or WP_041313421.1

99. Alpha-D-glucose cytidylyltransferase, EC 2.7.7.33
   CTP + D-Glucose 1-phosphate + H+ ⇌ Diphosphate + CDP-glucose  (cytosol)

100. CDP glucose 4 6 dehydratase, EC 4.2.1.45
   CDP-glucose → H2O + CDP-4-dehydro-6-deoxy-D-glucose  (cytosol)

101. CDP 4 dehydro 6 deoxyglucose reductase
   H+ + NADH + CDP-4-dehydro-6-deoxy-D-glucose → H2O + NAD+ + CDP-4-dehydro-3-6-dideoxy-D-glucose  (cytosol)

102. CDP abequose synthase
   H+ + NADH + CDP-4-dehydro-3-6-dideoxy-D-glucose → NAD+ + CDP-abequose  (cytosol)

103. Abequosyl transferase
   CDP-abequose + Undecaprenyl diphosphate galactose-rhamnose-mannose → CDP + H+ + Undecaprenyl diphosphate galactose-rhamnose-mannose-abequose  (cytosol)

104. O-antigen Acetyl-Transferase
   Acetyl-CoA + Undecaprenyl diphosphate galactose-rhamnose-mannose-abequose → CoA + Undecaprenyl diphosphate galactose-rhamnose-mannose-abequose-acetyl  (cytosol)

105. Glucose-1-phosphate thymidylyltransferase, EC 2.7.7.24
   DTTP + D-Glucose 1-phosphate + H+ → DTDPglucose + Diphosphate  (cytosol)
   Genes: WP_012281961.1

106. DTDPglucose 4,6-dehydratase, EC 4.2.1.46
   DTDPglucose → DTDP-4-dehydro-6-deoxy-D-glucose + H2O  (cytosol)
   Genes: WP_012281889.1 or WP_012281956.1 or WP_012281960.1 or WP_012282396.1

107. DTDP-4-dehydrorhamnose 3,5-epimerase, EC 5.1.3.13
   DTDP-4-dehydro-6-deoxy-D-glucose → DTDP-4-dehydro-6-deoxy-L-mannose  (cytosol)

108. DTDP-4-dehydrorhamnose reductase, EC 1.1.1.133
   DTDP-4-dehydro-6-deoxy-L-mannose + H+ + NADPH → DTDP-L-rhamnose + NADP+  (cytosol)
   Genes: WP_012281931.1

109. Rhamnosyl transferase
   DTDP-L-rhamnose + Undecaprenyl diphosphate galactose → DTDP + H+ + Undecaprenyl diphosphate galactose-rhamnose  (cytosol)

110. Mannosyl transferase
   GDP-D-mannose + Undecaprenyl diphosphate galactose-rhamnose → GDP + H+ + Undecaprenyl diphosphate galactose-rhamnose-mannose  (cytosol)

111. UTP-glucose-1-phosphate uridylyltransferase (irreversible), EC 2.7.7.9
   D-Glucose 1-phosphate + H+ + UTP → Diphosphate + UDPglucose  (cytosol)
   Genes: WP_012281989.1

112. Glutamine-fructose-6-phosphate transaminase, EC 2.6.1.16
   D-Fructose 6-phosphate + L-Glutamine → D-Glucosamine 6-phosphate + L-Glutamate  (cytosol)
   Genes: WP_041313496.1

113. Phosphoglucosamine mutase, EC 5.4.2.10
   D-Glucosamine 1-phosphate ⇌ D-Glucosamine 6-phosphate  (cytosol)
   Genes: WP_012282611.1

114. Glutamate racemase, EC 5.1.1.3
   D-Glutamate ⇌ L-Glutamate  (cytosol)
   Genes: WP_012281477.1

115. Mannose-1-phosphate guanylyltransferase (GDP), EC 2.7.7.22
   GDP + H+ + D-Mannose 1-phosphate → GDP-D-mannose + Phosphate  (cytosol)
   Genes: WP_012281872.1

116. GDP-mannose mannosyl hydrolase
   GDP-D-mannose + H2O → GDP + H+ + D-Mannose  (cytosol)

117. Murein D,D-carboxypeptidase (murein5p3p) (periplasm), EC 3.4.16.4
   H2O + Two linked disacharide pentapeptide and tripeptide murein units (uncrosslinked, middle of chain) → D-Alanine + Two linked disacharide tetrapeptide and tripeptide murein units (uncrosslinked, middle of chain)  (extracellular space)
   Genes: WP_041314354.1

118. Undecaprenyl-diphosphatase
   H2O + Undecaprenyl diphosphate → H+ + Phosphate + Undecaprenyl phosphate  (cytosol)
   Genes: WP_012282755.1

119. Undecaprenol-phosphate galactosephosphotransferase
   2 H+ + Undecaprenyl phosphate + UDPgalactose → UMP + Undecaprenyl diphosphate galactose  (cytosol)

Genes: WP_041313251.1, WP_012281864.1, WP_041313699.1, WP_012283218.1, WP_012283224.1, WP_049754183.1, WP_012283222.1, WP_012283120.1, WP_012283601.1, WP_012283219.1, WP_012281863.1, WP_041314143.1, WP_012282346.1, WP_012281961.1, WP_012281989.1, WP_041313496.1, WP_012281477.1, WP_012281872.1, WP_012282879.1, WP_041314354.1, WP_012283113.1, WP_012282611.1, WP_012281931.1, WP_012281889.1, WP_012281956.1, WP_012281960.1, WP_012282396.1, WP_012283111.1, WP_041313421.1, WP_041313788.1, WP_012281994.1, WP_012282109.1, WP_012283119.1, WP_012283116.1, WP_012283325.1, WP_012283114.1, WP_012283117.1, WP_012283118.1, WP_012282755.1, WP_012283112.1

Subsystem: Cell Envelope Biosynthesis